16bestgem Ectocarpus fasciculatus MALE: L-proline biosynthesis III
Organism: Ectocarpus fasciculatus
3 reactions and 11 genes.

reaction | equation | compartment | EC | gene rule | PMID
ORNITHINE-GLU-AMINOTRANSFERASE-RXN: Ornithine--oxo-glutarate aminotransferase | L-ornithine + 2-oxoglutarate ⇌ L-glutamate + L-glutamate-5-semialdehyde | cytosol | - | (E_fasciculatus_M_contig7_16526_1) or (E_fasciculatus_M_contig68_16308_1) | -
SPONTPRO-RXN: L-glutamate 5-semialdehyde dehydratase (spontaneous) | H+ + H2O + (S)-1-pyrroline-5-carboxylate ⇌ L-glutamate-5-semialdehyde | cytosol | - | - | -
PYRROLINECARBREDUCT-RXN: L-Proline:NAD+ 5-oxidoreductase | (S)-1-pyrroline-5-carboxylate + NAD(P)H + 2 H+ → L-proline + NAD(P)+ | cytosol | - | (E_fasciculatus_M_contig363_11543_1 and E_fasciculatus_M_contig435_13100_1 and E_fasciculatus_M_contig86_18175_1 and E_fasciculatus_M_contig435_13091_1) or (E_fasciculatus_M_contig75_17203_1) or (E_fasciculatus_M_contig363_11543_1 and E_fasciculatus_M_contig435_13100_1 and E_fasciculatus_M_contig435_13091_1) or (E_fasciculatus_M_contig86_18175_1) or (E_fasciculatus_M_contig363_11543_1) or (E_fasciculatus_M_contig435_13100_1) or (E_fasciculatus_M_contig75_17205_1 and E_fasciculatus_M_contig75_17206_1) or (E_fasciculatus_M_contig435_13091_1) or (E_fasciculatus_M_contig763_17294_1) or (E_fasciculatus_M_contig194_6088_1) | -